Reactions with no subsystem in Delftia sp. (strain Cs1-4) (part 2 of 7)
Subsystem of Path2Models BMID000000141343, a genome-scale metabolic model of Delftia sp. (strain Cs1-4). It holds 907 reactions and 875 genes.

- a 3-oxo-cis-Δ7-tetradecenoyl-[acp] + CO(2) + holo-[acyl-carrier protein] ⇌ a cis-Δ5-dodecenoyl-[acp] + a malonyl-[acp] in the intracellular. MNXR37315_i (EC 2.3.1.41), encoded by MetaCyc_GH2F_1366_MONOMER or MetaCyc_GH2F_5325_MONOMER.
- H(+) + a trans-Δ3-cis-Δ5-dodecenoyl-[acp] + NADPH ⇌ a cis-Δ5-dodecenoyl-[acp] + NADP(+) in the intracellular. MNXR24132_i (EC 1.3.1.10), no gene assigned.
- H(+) + methylglyoxal + NADPH ⇌ lactaldehyde + NADP(+) in the intracellular. lactaldehyde:NADP+ oxidoreductase (EC 1.1.1.283), encoded by MetaCyc_GH2F_2585_MONOMER.
- H(+) + 3alpha,12alpha-dihydroxy-7-oxo-5beta-cholanate + NADPH ⇌ 7-epicholate + NADP(+) in the intracellular. MNXR9994_i (EC 1.1.1.201), no gene assigned.
- H(+) + 3alpha,7alpha-dihydroxy-12-oxo-5beta-cholanate + NADPH ⇌ 3alpha,7alpha,12beta-trihydroxy-5beta-cholanate + NADP(+) in the intracellular. 12beta-hydroxysteroid:NADP+ 12-oxidoreductase (EC 1.1.1.238), no gene assigned.
- H(+) + 3-oxo-3-phenylpropionyl-CoA + NADPH ⇌ 3-hydroxy-3-phenylpropionyl-CoA + NADP(+) in the intracellular. MNXR63197_i, no gene assigned.
- H2O + (E)-cinnamoyl-CoA(4-) ⇌ 3-hydroxy-3-phenylpropionyl-CoA in the intracellular. MNXR22491_i, no gene assigned.
- H(+) + NADPH + an oxidized electron acceptor ⇌ AH2 + NADP(+) in the intracellular. NADPH:acceptor oxidoreductase (EC 1.6.99.1, 1.6.99.6), encoded by MetaCyc_GH2F_6012_MONOMER or MetaCyc_GH2F_2379_MONOMER.
- AH2 + fumarate(2-) ⇌ succinate(2-) + an oxidized electron acceptor in the intracellular. succinate:acceptor oxidoreductase (EC 1.3.99.1), encoded by DelCs14_4232 or DelCs14_4233 or DelCs14_4234 or DelCs14_4235 or MetaCyc_GH2F_4308_MONOMER.
- H2O + 3-demethylubiquinol-8 + an oxidized electron acceptor ⇌ 5-methoxy-2-methyl-3-octaprenylhydroquinone + AH2 + dioxygen in the intracellular. MNXR62055_i (EC 1.14.-.-), encoded by MetaCyc_GH2F_5078_MONOMER.
- H(+) + 5-methoxy-2-methyl-3-octaprenylhydroquinone + S-adenosyl-L-homocysteine ⇌ S-adenosyl-L-methionine + 6-methoxy-2-octaprenylhydroquinone in the intracellular. MNXR36762_i (EC 2.1.1.201), encoded by MetaCyc_GH2F_1167_MONOMER.
- H(+) + S-adenosyl-L-homocysteine + cobalt-precorrin-3 ⇌ S-adenosyl-L-methionine + cobalt-precorrin-2 in the intracellular. MNXR37815_i (EC 2.1.1.151), encoded by MetaCyc_GH2F_767_MONOMER.
- 4 H(+) + cobalt-precorrin-2 ⇌ precorrin-2(7-) + Co(2+) in the intracellular. MNXR63613_i (EC 4.99.1.3), no gene assigned.
- S-adenosyl-L-homocysteine + precorrin-2(7-) ⇌ S-adenosyl-L-methionine + precorrin-1(8-) in the intracellular. MNXR6043_i (EC 2.1.1.107), encoded by MetaCyc_GH2F_1361_MONOMER or MetaCyc_GH2F_4363_MONOMER.
- H(+) + S-adenosyl-L-homocysteine + precorrin-1(8-) ⇌ S-adenosyl-L-methionine + uroporphyrinogen III(8-) in the intracellular. S-adenosyl-L-methionine:uroporphyrinogen-III C-methyltransferase (EC 2.1.1.107), encoded by MetaCyc_GH2F_4363_MONOMER.
- H(+) + S-adenosyl-L-homocysteine + N1-methylguanine9 in tRNA ⇌ guanine9 in tRNA + S-adenosyl-L-methionine in the intracellular. MNXR57541_i (EC 2.1.1.221), encoded by MetaCyc_GH2F_1289_MONOMER.
- H(+) + S-adenosyl-L-homocysteine + N1-methylguanine37 in tRNA ⇌ guanine37 in tRNA + S-adenosyl-L-methionine in the intracellular. MNXR57540_i (EC 2.1.1.228), encoded by MetaCyc_GH2F_1289_MONOMER.
- H(+) + 2 S-adenosyl-L-homocysteine + precorrin-2(7-) ⇌ 2 S-adenosyl-L-methionine + uroporphyrinogen III(8-) in the intracellular. MNXR5286_i (EC 2.1.1.107), encoded by MetaCyc_GH2F_4363_MONOMER.
- H(+) + menaquinone-7 + S-adenosyl-L-homocysteine ⇌ demethylmenaquinone-7 + S-adenosyl-L-methionine in the intracellular. MNXR23690_i (EC 2.1.1.163), encoded by MetaCyc_GH2F_1167_MONOMER.
- H(+) + S-adenosyl-L-homocysteine + menaquinol-6 ⇌ S-adenosyl-L-methionine + demethylmenaquinol-6 in the intracellular. MNXR23710_i (EC 2.1.1.163), encoded by MetaCyc_GH2F_1167_MONOMER.
- H(+) + S-adenosyl-L-homocysteine + a [protein]-N5-methyl-L-glutamine ⇌ S-adenosyl-L-methionine + a [protein]-L-glutamine in the intracellular. MNXR24116_i, encoded by MetaCyc_GH2F_1151_MONOMER.
- H2O + a [protein]-L-glutamine ⇌ NH4(+) + peptidyl-glutamate in the intracellular. MNXR61902_i (EC 3.5.1.44), encoded by MetaCyc_GH2F_603_MONOMER.
- S-adenosyl-L-methionine + peptidyl-glutamate ⇌ a protein-L-glutamate--O5-methyl-ester + S-adenosyl-L-homocysteine in the intracellular. MNXR61903_i (EC 2.1.1.80), encoded by MetaCyc_GH2F_3044_MONOMER or MetaCyc_GH2F_602_MONOMER.
- methanol + peptidyl-glutamate ⇌ a protein-L-glutamate--O5-methyl-ester + H2O in the intracellular. MNXR62022_i (EC 3.1.1.61), encoded by MetaCyc_GH2F_604_MONOMER or MetaCyc_GH2F_3045_MONOMER.
- H(+) + S-adenosyl-L-homocysteine + menaquinol-8 ⇌ S-adenosyl-L-methionine + 2-demethylmenaquinol-8 in the intracellular. MNXR710_i (EC 2.1.1.163), encoded by MetaCyc_GH2F_820_MONOMER or MetaCyc_GH2F_1167_MONOMER or MetaCyc_GH2F_2428_MONOMER or MetaCyc_GH2F_2620_MONOMER or MetaCyc_GH2F_3768_MONOMER or MetaCyc_GH2F_5210_MONOMER.
- trans-aconitate(3-) + S-adenosyl-L-methionine ⇌ S-adenosyl-L-homocysteine + (2E)-3-(methoxycarbonyl)pent-2-enedioate(2-) in the intracellular. S-adenosyl-L-methionine:(E)-prop-1-ene-1,2,3-tricarboxylate 2'-O-methyltransferase (EC 2.1.1.144), encoded by MetaCyc_GH2F_3363_MONOMER or MetaCyc_GH2F_4303_MONOMER.
- H(+) + S-adenosyl-L-homocysteine + H2O ⇌ NH4(+) + S-inosyl-L-homocysteine zwitterion in the intracellular. S-Adenosyl-L-homocysteine aminohydrolase (EC 3.5.4.28), encoded by MetaCyc_GH2F_5023_MONOMER.
- H2O + a D-amino acid + an oxidized electron acceptor ⇌ H(+) + NH4(+) + AH2 + a 2-oxocarboxylate in the intracellular. D-amino-acid:(acceptor) oxidoreductase (deaminating) (EC 1.4.99.1), encoded by MetaCyc_GH2F_70_MONOMER or MetaCyc_GH2F_479_MONOMER or MetaCyc_GH2F_1930_MONOMER or MetaCyc_GH2F_3655_MONOMER.
- AH2 + L-xylo-hexos-2-ulose ⇌ L-sorbopyranose + an oxidized electron acceptor in the intracellular. L-sorbose:acceptor 1-oxidoreductase (EC 1.1.99.32), encoded by MetaCyc_GH2F_2580_MONOMER.
- AH2 + benzoylsuccinyl-CoA ⇌ 2-carboxymethyl-3-hydroxyphenylpropionyl-CoA + an oxidized electron acceptor in the intracellular. MNXR63676_i, encoded by MetaCyc_GH2F_5256_MONOMER.
- 2 H(+) + 2-iminoacetate + 5'-deoxyadenosine + L-methionine zwitterion + 4-methylphenol + an oxidized electron acceptor ⇌ S-adenosyl-L-methionine + AH2 + L-tyrosine zwitterion in the intracellular. MNXR57578_i (EC 4.1.99.19), no gene assigned.
- pyruvate + AH2 ⇌ (S)-lactate + an oxidized electron acceptor in the intracellular. MNXR62000_i, encoded by MetaCyc_GH2F_3476_MONOMER.
- 2 H2O + linoleate + an oxidized electron acceptor ⇌ AH2 + oleate + dioxygen in the intracellular. MNXR58323_i (EC 1.14.19.-, 1.14.19.6), encoded by MetaCyc_GH2F_1263_MONOMER or MetaCyc_GH2F_4967_MONOMER.
- H(+) + 2-acetyllactate + an oxidized electron acceptor ⇌ CO(2) + butane-2,3-dione + AH2 in the intracellular. MNXR63289_i, no gene assigned.
- 2 H(+) + ascorbate + an oxidized electron acceptor ⇌ AH2 + Ascorbate radical in the intracellular. MNXR62255_i, no gene assigned.
- H2O + hydroxylamine + an oxidized electron acceptor ⇌ NH4(+) + AH2 + dioxygen in the intracellular. ammonia monooxygenase (EC 1.14.99.39), no gene assigned.
- H(+) + HSO(3)(-) + hydrogen sulfide + an oxidized electron acceptor ⇌ AH2 + trioxidosulfanidosulfate(1-) in the intracellular. MNXR63499_i (EC 1.97.1.-), encoded by MetaCyc_GH2F_3639_MONOMER.
- H(+) + NADH(2-) + an oxidized electron acceptor ⇌ AH2 + NAD(+) in the intracellular. NADH:acceptor oxidoreductase (EC 1.6.99.3, 1.6.99.5), encoded by MetaCyc_GH2F_1461_MONOMER or MetaCyc_GH2F_1463_MONOMER or MetaCyc_GH2F_1464_MONOMER or MetaCyc_GH2F_1465_MONOMER or MetaCyc_GH2F_1467_MONOMER or MetaCyc_GH2F_1471_MONOMER or MetaCyc_GH2F_1472_MONOMER or MetaCyc_GH2F_1473_MONOMER or MetaCyc_GH2F_2170_MONOMER or MetaCyc_GH2F_1466_MONOMER or MetaCyc_GH2F_1468_MONOMER or MetaCyc_GH2F_1566_MONOMER or MetaCyc_GH2F_1605_MONOMER.
- H(+) + formate + an oxidized electron acceptor ⇌ CO(2) + AH2 in the intracellular. formate:acceptor oxidoreductase (EC 1.1.99.33), encoded by MetaCyc_GH2F_3384_MONOMER or MetaCyc_GH2F_3385_MONOMER or MetaCyc_GH2F_4858_MONOMER.
- 2 H2O + crocetin dialdehyde + an oxidized electron acceptor ⇌ 4 H(+) + AH2 + crocetin in the intracellular. MNXR63540_i (EC 1.2.99.3), encoded by MetaCyc_GH2F_2938_MONOMER or MetaCyc_GH2F_4869_MONOMER.
- chloroacetaldehyde + AH2 ⇌ 2-chloroethanol + an oxidized electron acceptor in the intracellular. MNXR62038_i (EC 1.1.99.-), encoded by MetaCyc_GH2F_3470_MONOMER.
- AH2 + 2-dehydro-D-gluconate ⇌ D-gluconate + an oxidized electron acceptor in the intracellular. D-Gluconate:acceptor 2-oxidoreductase (EC 1.1.99.3), encoded by MetaCyc_GH2F_2939_MONOMER or MetaCyc_GH2F_3601_MONOMER or MetaCyc_GH2F_3813_MONOMER or MetaCyc_GH2F_4237_MONOMER or MetaCyc_GH2F_4862_MONOMER.
- H2O + isoquinoline + an oxidized electron acceptor ⇌ AH2 + isoquinolin-1(2H)-one in the intracellular. Isoquinoline:acceptor 1-oxidoreductase (hydroxylating) (EC 1.3.99.16), encoded by MetaCyc_GH2F_990_MONOMER or MetaCyc_GH2F_991_MONOMER or MetaCyc_GH2F_1987_MONOMER or MetaCyc_GH2F_1988_MONOMER.
- AH2 + (2E)-3-[(3aS,4S,5R,7aS)-5-hydroxy-7a-methyl-1-oxo-octahydro-1H-inden-4-yl]prop-2-enoyl-CoA ⇌ 5-hydroxy-3-[(3aS,4S,5R,7aS)-7a-methyl-1,5-dioxo-octahydro-1H-inden-4-yl]propanoyl-CoA + an oxidized electron acceptor in the intracellular. MNXR62680_i (EC 1.3.99.-), no gene assigned.
- H(+) + NADPH + 3-[(3aS,4S,7aS)-7a-methyl-1,5-dioxo-octahydro-1H-inden-4-yl]propanoyl-CoA ⇌ 5-hydroxy-3-[(3aS,4S,5R,7aS)-7a-methyl-1,5-dioxo-octahydro-1H-inden-4-yl]propanoyl-CoA + NADP(+) in the intracellular. MNXR22342_i (EC 1.1.1.145), no gene assigned.
- 1-pyrroline-3-hydroxy-5-carboxylate + NADP(+) + 2 H2O ⇌ NADPH + H(+) + 4-hydroxy-L-glutamate: C5H8NO5 in the intracellular. RXN-14050, encoded by MetaCyc_GH2F_670_MONOMER.
- H(+) + NADPH + 3-oxo-docosapentaenoyl-CoA ⇌ NADP(+) + 3-hydroxy-docosapentaenoyl-CoA in the intracellular. MNXR62989_i (EC 1.1.1.100), encoded by MetaCyc_GH2F_1368_MONOMER or MetaCyc_GH2F_44_MONOMER or MetaCyc_GH2F_269_MONOMER or MetaCyc_GH2F_273_MONOMER or MetaCyc_GH2F_802_MONOMER or MetaCyc_GH2F_1067_MONOMER or MetaCyc_GH2F_1240_MONOMER or MetaCyc_GH2F_1661_MONOMER or MetaCyc_GH2F_1996_MONOMER or MetaCyc_GH2F_2277_MONOMER or MetaCyc_GH2F_2341_MONOMER or MetaCyc_GH2F_2380_MONOMER or MetaCyc_GH2F_2395_MONOMER or MetaCyc_GH2F_2579_MONOMER or MetaCyc_GH2F_2643_MONOMER or MetaCyc_GH2F_3462_MONOMER or MetaCyc_GH2F_3482_MONOMER or MetaCyc_GH2F_4436_MONOMER or MetaCyc_GH2F_4675_MONOMER or MetaCyc_GH2F_4676_MONOMER or MetaCyc_GH2F_4929_MONOMER or MetaCyc_GH2F_4931_MONOMER or MetaCyc_GH2F_5648_MONOMER or MetaCyc_GH2F_5650_MONOMER or MetaCyc_GH2F_5888_MONOMER.
- H(+) + a 3-oxo-glutaryl-[acp] methyl ester + NADPH ⇌ a 3R-hydroxyglutaryl-[acp] methyl ester + NADP(+) in the intracellular. MNXR21506_i (EC 1.1.1.100), encoded by MetaCyc_GH2F_44_MONOMER or MetaCyc_GH2F_269_MONOMER or MetaCyc_GH2F_273_MONOMER or MetaCyc_GH2F_802_MONOMER or MetaCyc_GH2F_1067_MONOMER or MetaCyc_GH2F_1240_MONOMER or MetaCyc_GH2F_1661_MONOMER or MetaCyc_GH2F_1996_MONOMER or MetaCyc_GH2F_2277_MONOMER or MetaCyc_GH2F_2341_MONOMER or MetaCyc_GH2F_2380_MONOMER or MetaCyc_GH2F_2395_MONOMER or MetaCyc_GH2F_2579_MONOMER or MetaCyc_GH2F_2643_MONOMER or MetaCyc_GH2F_3462_MONOMER or MetaCyc_GH2F_3482_MONOMER or MetaCyc_GH2F_4436_MONOMER or MetaCyc_GH2F_4675_MONOMER or MetaCyc_GH2F_4676_MONOMER or MetaCyc_GH2F_4929_MONOMER or MetaCyc_GH2F_4931_MONOMER or MetaCyc_GH2F_5648_MONOMER or MetaCyc_GH2F_5650_MONOMER or MetaCyc_GH2F_5888_MONOMER.
- a 3R-hydroxyglutaryl-[acp] methyl ester ⇌ an enoylglutaryl-[acp] methyl ester + H2O in the intracellular. MNXR21507_i (EC 4.2.1.59), no gene assigned.
- H(+) + NADPH + a 3-oxoacyl-[acp] ⇌ NADP(+) + a (3R)-3-hydroxyacyl-[acyl-carrier protein] in the intracellular. MNXR19616_i (EC 1.1.1.100), encoded by MetaCyc_GH2F_1368_MONOMER or MetaCyc_GH2F_44_MONOMER or MetaCyc_GH2F_269_MONOMER or MetaCyc_GH2F_273_MONOMER or MetaCyc_GH2F_802_MONOMER or MetaCyc_GH2F_1067_MONOMER or MetaCyc_GH2F_1240_MONOMER or MetaCyc_GH2F_1661_MONOMER or MetaCyc_GH2F_1996_MONOMER or MetaCyc_GH2F_2277_MONOMER or MetaCyc_GH2F_2341_MONOMER or MetaCyc_GH2F_2380_MONOMER or MetaCyc_GH2F_2395_MONOMER or MetaCyc_GH2F_2579_MONOMER or MetaCyc_GH2F_2643_MONOMER or MetaCyc_GH2F_3462_MONOMER or MetaCyc_GH2F_3482_MONOMER or MetaCyc_GH2F_4436_MONOMER or MetaCyc_GH2F_4675_MONOMER or MetaCyc_GH2F_4676_MONOMER or MetaCyc_GH2F_4929_MONOMER or MetaCyc_GH2F_4931_MONOMER or MetaCyc_GH2F_5648_MONOMER or MetaCyc_GH2F_5650_MONOMER or MetaCyc_GH2F_5888_MONOMER.
- H2O + a trans-2-enoyl-[acyl-carrier protein] ⇌ a (3R)-3-hydroxyacyl-[acyl-carrier protein] in the intracellular. MNXR19611_i (EC 4.2.1.59), encoded by MetaCyc_GH2F_1942_MONOMER or MetaCyc_GH2F_5326_MONOMER.
- H(+) + trans-Δ2, cis-Δ4-decadienoyl-CoA + NADPH ⇌ NADP(+) + trans-dec-2-enoyl-CoA in the intracellular. MNXR20300_i (EC 1.3.1.34), encoded by MetaCyc_GH2F_2058_MONOMER or MetaCyc_GH2F_2626_MONOMER or MetaCyc_GH2F_3602_MONOMER.
- an oxidized electron-transfer flavoprotein + decanoyl-CoA ⇌ a reduced electron-transfer flavoprotein + trans-dec-2-enoyl-CoA in the intracellular. MNXR63112_i (EC 1.3.8.7), encoded by MetaCyc_GH2F_178_MONOMER or MetaCyc_GH2F_2059_MONOMER or MetaCyc_GH2F_3537_MONOMER or MetaCyc_GH2F_3864_MONOMER or MetaCyc_GH2F_5914_MONOMER.
- an oxidized electron-transfer flavoprotein + 2-methylbutanoyl-CoA ⇌ a reduced electron-transfer flavoprotein + 2-methylbut-2-enoyl-CoA in the intracellular. MNXR36760_i (EC 1.3.8.5), no gene assigned.
- an oxidized electron-transfer flavoprotein + propanoyl-CoA ⇌ a reduced electron-transfer flavoprotein + acryloyl-CoA(4-) in the intracellular. MNXR62076_i (EC 1.3.8.-), no gene assigned.
- an oxidized electron-transfer flavoprotein + glutaryl-CoA(5-) ⇌ a reduced electron-transfer flavoprotein + trans-glutaconyl-CoA in the intracellular. MNXR20413_i (EC 1.3.8.-), encoded by MetaCyc_GH2F_4556_MONOMER.
- CO(2) + crotonoyl-CoA(4-) + a reduced electron-transfer flavoprotein ⇌ an oxidized electron-transfer flavoprotein + glutaryl-CoA(5-) in the intracellular. MNXR20414_i (EC 1.3.8.6), encoded by MetaCyc_GH2F_4556_MONOMER.
- H2O + an oxidized electron-transfer flavoprotein + sarcosine ⇌ a reduced electron-transfer flavoprotein + glycine + formaldehyde in the intracellular. MNXR24757_i (EC 1.5.8.3), no gene assigned.
- an oxidized electron-transfer flavoprotein + a 2,3,4-saturated fatty acyl CoA ⇌ a reduced electron-transfer flavoprotein + a trans-2-enoyl-CoA in the intracellular. MNXR61857_i (EC 1.3.8.-), encoded by MetaCyc_GH2F_178_MONOMER or MetaCyc_GH2F_2059_MONOMER or MetaCyc_GH2F_3537_MONOMER or MetaCyc_GH2F_3864_MONOMER or MetaCyc_GH2F_5914_MONOMER.
- an oxidized electron-transfer flavoprotein + a medium-chain 2,3,4-saturated fatty acyl CoA ⇌ a reduced electron-transfer flavoprotein + a medium-chain trans-2,3-dehydroacyl-CoA in the intracellular. MNXR62459_i (EC 1.3.8.7), encoded by MetaCyc_GH2F_178_MONOMER or MetaCyc_GH2F_2059_MONOMER or MetaCyc_GH2F_3537_MONOMER or MetaCyc_GH2F_3864_MONOMER or MetaCyc_GH2F_5914_MONOMER.
- an oxidized electron-transfer flavoprotein + a long-chain 2,3,4-saturated fatty acyl CoA ⇌ a long-chain trans-2,3-dehydroacyl-CoA + a reduced electron-transfer flavoprotein in the intracellular. MNXR62009_i (EC 1.3.8.8), encoded by MetaCyc_GH2F_2059_MONOMER or MetaCyc_GH2F_3864_MONOMER or MetaCyc_GH2F_5914_MONOMER.
- crotonoyl-CoA(4-) + a reduced electron-transfer flavoprotein ⇌ an oxidized electron-transfer flavoprotein + butanoyl-CoA in the intracellular. MNXR20180_i (EC 1.3.8.1), encoded by MetaCyc_GH2F_144_MONOMER or MetaCyc_GH2F_624_MONOMER or MetaCyc_GH2F_1651_MONOMER or MetaCyc_GH2F_2382_MONOMER or MetaCyc_GH2F_3178_MONOMER or MetaCyc_GH2F_4058_MONOMER.
- an oxidized electron-transfer flavoprotein + isovaleryl-CoA ⇌ a reduced electron-transfer flavoprotein + 3-methylcrotonyl-CoA in the intracellular. MNXR63858_i (EC 1.3.8.4), encoded by MetaCyc_GH2F_87_MONOMER or MetaCyc_GH2F_201_MONOMER or MetaCyc_GH2F_618_MONOMER or MetaCyc_GH2F_1258_MONOMER or MetaCyc_GH2F_3240_MONOMER or MetaCyc_GH2F_4293_MONOMER or MetaCyc_GH2F_5198_MONOMER or MetaCyc_GH2F_5433_MONOMER.
- H(+) + ADP + phosphate + 3-methylglutaconyl-CoA ⇌ ATP + bicarbonate + 3-methylcrotonyl-CoA in the intracellular. MNXR62030_i (EC 6.4.1.4), encoded by MetaCyc_GH2F_636_MONOMER or MetaCyc_GH2F_639_MONOMER.
- H(+) + a carboxylated-biotinylated [BCCP dimer] + ADP + phosphate ⇌ ATP + bicarbonate + a biotinylated [BCCP dimer] in the intracellular. MNXR20175_i (EC 6.3.4.14), encoded by MetaCyc_GH2F_8_MONOMER or MetaCyc_GH2F_5117_MONOMER.
- H(+) + ADP + phosphate + malonyl-CoA ⇌ acetyl-CoA(4-) + ATP + bicarbonate in the intracellular. MNXR61852_i (EC 6.4.1.2), encoded by MetaCyc_GH2F_5118_MONOMER or MetaCyc_GH2F_1394_MONOMER or MetaCyc_GH2F_4226_MONOMER.
- 2 H(+) + carbamoyl phosphate(2-) + 2 ADP + phosphate ⇌ NH4(+) + 2 ATP + bicarbonate in the intracellular. R07641 (EC 6.3.4.16, 6.3.5.5), encoded by MetaCyc_GH2F_1947_MONOMER.
- H(+) + ADP + phosphate + (S)-methylmalonyl-CoA ⇌ ATP + bicarbonate + propanoyl-CoA in the intracellular. MNXR62080_i (EC 6.4.1.3), encoded by MetaCyc_GH2F_3114_MONOMER or MetaCyc_GH2F_3115_MONOMER.
- oxaloacetate + phosphate ⇌ bicarbonate + phosphoenolpyruvate in the intracellular. MNXR6776_i (EC 4.1.1.31), encoded by MetaCyc_GH2F_4529_MONOMER.
- H(+) + NADH(2-) + bicarbonate + propanoyl-CoA ⇌ CoA + H2O + 2-methyl-3-oxopropanoate + NAD(+) in the intracellular. MNXR61460_i (EC 1.2.1.27), encoded by MetaCyc_GH2F_5627_MONOMER.
- H(+) + NADH(2-) + 3-[(3aS,4S,5R,7aS)-5-hydroxy-7a-methyl-1-oxo-octahydro-1H-inden-4-yl]-3-oxopropanoyl-CoA ⇌ NAD(+) + 3-[(3aS,4S,5R,7aS)-5-hydroxy-7a-methyl-1-oxo-octahydro-1H-inden-4-yl]-3-hydroxypropanoyl-CoA in the intracellular. MNXR22345_i (EC 1.1.1.35), encoded by MetaCyc_GH2F_5256_MONOMER or MetaCyc_GH2F_199_MONOMER or MetaCyc_GH2F_643_MONOMER or MetaCyc_GH2F_4266_MONOMER.
- H2O + (2E)-3-[(3aS,4S,5R,7aS)-5-hydroxy-7a-methyl-1-oxo-octahydro-1H-inden-4-yl]prop-2-enoyl-CoA ⇌ 3-[(3aS,4S,5R,7aS)-5-hydroxy-7a-methyl-1-oxo-octahydro-1H-inden-4-yl]-3-hydroxypropanoyl-CoA in the intracellular. MNXR22344_i (EC 4.2.1.-), no gene assigned.
- H(+) + NADH(2-) + 3-oxodecanoyl-CoA ⇌ (S)-3-hydroxydecanoyl-CoA + NAD(+) in the intracellular. MNXR62610_i (EC 1.1.1.35), encoded by MetaCyc_GH2F_5256_MONOMER.
- H(+) + NADH(2-) + 3-oxohexanoyl-CoA ⇌ (S)-3-hydroxyhexanoyl-CoA + NAD(+) in the intracellular. MNXR62629_i (EC 1.1.1.35), encoded by MetaCyc_GH2F_5256_MONOMER.
- H(+) + NADH(2-) + 4-hydroxybenzoyl-acetyl-CoA ⇌ 3-(4-hydroxyphenyl)-3-hydroxy-propionyl-CoA + NAD(+) in the intracellular. MNXR21331_i (EC 1.1.1.35), encoded by MetaCyc_GH2F_5256_MONOMER or MetaCyc_GH2F_199_MONOMER or MetaCyc_GH2F_643_MONOMER or MetaCyc_GH2F_4266_MONOMER.
- H2O + 4-coumaroyl-CoA ⇌ 3-(4-hydroxyphenyl)-3-hydroxy-propionyl-CoA in the intracellular. MNXR21330_i (EC 4.2.1.17), encoded by MetaCyc_GH2F_89_MONOMER or MetaCyc_GH2F_197_MONOMER or MetaCyc_GH2F_519_MONOMER or MetaCyc_GH2F_637_MONOMER or MetaCyc_GH2F_1753_MONOMER or MetaCyc_GH2F_2057_MONOMER or MetaCyc_GH2F_2064_MONOMER or MetaCyc_GH2F_2381_MONOMER or MetaCyc_GH2F_3100_MONOMER or MetaCyc_GH2F_3774_MONOMER or MetaCyc_GH2F_3777_MONOMER or MetaCyc_GH2F_4051_MONOMER or MetaCyc_GH2F_4061_MONOMER or MetaCyc_GH2F_4343_MONOMER or MetaCyc_GH2F_4961_MONOMER or MetaCyc_GH2F_5081_MONOMER or MetaCyc_GH2F_5197_MONOMER or MetaCyc_GH2F_5252_MONOMER or MetaCyc_GH2F_5401_MONOMER or MetaCyc_GH2F_5816_MONOMER or MetaCyc_GH2F_28_MONOMER or MetaCyc_GH2F_4987_MONOMER.
- H(+) + NADH(2-) + 3,22-dioxochol-4-en-24-oyl-CoA ⇌ NAD(+) + 22-hydroxy-3-oxochol-4-en-24-oyl-CoA in the intracellular. MNXR22324_i (EC 1.1.1.35), encoded by MetaCyc_GH2F_5256_MONOMER or MetaCyc_GH2F_199_MONOMER or MetaCyc_GH2F_643_MONOMER or MetaCyc_GH2F_4266_MONOMER.
- CoA + (S)-3-methyl-2-oxovalerate + NAD(+) ⇌ NADH(2-) + CO(2) + 2-methylbutanoyl-CoA in the intracellular. (S)-3-methyl-2-oxopentanoate:NAD+ 2-oxidoreductase (CoA-methylbutanoylating) (EC 1.2.1.-, 1.2.1.25), encoded by MetaCyc_GH2F_3378_MONOMER.
- 2-methylbutanoyl-CoA + an [apo BCAA dehydrogenase E2 protein] N6-dihydrolipoyl-L-lysine ⇌ [lipoamide acyltransferase] N6-S-[2-methylbutanoyl]dihydrolipoyl-L-lysine + CoA in the intracellular. MNXR37192_i (EC 2.3.1.168), no gene assigned.
- (S)-3-methyl-2-oxovalerate + an [apo BCAA dehydrogenase E2 protein] N6-lipoyl-L-lysine ⇌ [lipoamide acyltransferase] N6-S-[2-methylbutanoyl]dihydrolipoyl-L-lysine + CO(2) in the intracellular. MNXR20554_i (EC 1.2.4.4), no gene assigned.
- H(+) + an octanoyl-[acp] + malonyl-CoA ⇌ CoA + CO(2) + a 3-oxo-decanoyl-[acp] in the intracellular. MNXR63794_i (EC 2.3.1.41), encoded by MetaCyc_GH2F_1366_MONOMER or MetaCyc_GH2F_5325_MONOMER.
- CO(2) + a 3-oxo-decanoyl-[acp] + holo-[acyl-carrier protein] ⇌ an octanoyl-[acp] + a malonyl-[acp] in the intracellular. MNXR37882_i (EC 2.3.1.41), no gene assigned.
- H(+) + NADH(2-) + a trans oct-2-enoyl-[acp] ⇌ an octanoyl-[acp] + NAD(+) in the intracellular. MNXR23950_i (EC 1.3.1.9), no gene assigned.
- an octanoyl-[acp] + lipoylprotein ⇌ a [lipoyl-carrier protein] N6-octanoyl-L-lysine + holo-[acyl-carrier protein] in the intracellular. MNXR63989_i (EC 2.3.1.181), encoded by MetaCyc_GH2F_425_MONOMER.
- a [glycine-cleavage complex H protein] N6-octanoyl-L-lysine + lipoylprotein ⇌ a [lipoyl-carrier protein] N6-octanoyl-L-lysine + glycine cleavage system lipoyl carrier in the intracellular. MNXR62756_i (EC 2.3.1.-), no gene assigned.
- ATP + octanoate + lipoylprotein ⇌ diphosphate(3-) + AMP + a [lipoyl-carrier protein] N6-octanoyl-L-lysine in the intracellular. MNXR63877_i, no gene assigned.
- 2 5'-deoxyadenosine + 2 L-methionine zwitterion + a [lipoyl-carrier protein] N6-lipoyl-L-lysine ⇌ 2 S-adenosyl-L-methionine + a [lipoyl-carrier protein] N6-octanoyl-L-lysine + 2 hydrogen sulfide in the intracellular. MNXR63990_i (EC 2.8.1.8), encoded by MetaCyc_GH2F_424_MONOMER.
- H(+) + S-adenosyl-L-homocysteine + acetate + precorrin-6A ⇌ precorrin-5(8-) + S-adenosyl-L-methionine + H2O in the intracellular. MNXR32316_i (EC 2.1.1.152), encoded by MetaCyc_GH2F_773_MONOMER.
- S-adenosyl-L-homocysteine + cobalt-precorrin-5A ⇌ S-adenosyl-L-methionine + cobalt-precorrin-4 in the intracellular. MNXR37817_i (EC 2.1.1.133), encoded by MetaCyc_GH2F_772_MONOMER.
- H(+) + S-adenosyl-L-methionine + cobalt-precorrin-3 ⇌ S-adenosyl-L-homocysteine + cobalt-precorrin-4 in the intracellular. MNXR37816_i (EC 2.1.1.131), encoded by MetaCyc_GH2F_768_MONOMER.
- H(+) + S-adenosyl-L-homocysteine + ubiquinol-9 ⇌ S-adenosyl-L-methionine + 3-demethylubiquinol-9 in the intracellular. MNXR35271_i (EC 2.1.1.64), encoded by MetaCyc_GH2F_2183_MONOMER.
- H(+) + ubiquinol-7 + S-adenosyl-L-homocysteine ⇌ S-adenosyl-L-methionine + 3-demethylubiquinol-7 in the intracellular. MNXR23718_i (EC 2.1.1.64), encoded by MetaCyc_GH2F_2183_MONOMER.
- precorrin-7: C44H52N4O14 + S-adenosyl-L-methionine ⇌ precorrin-8X(7-) + S-adenosyl-L-homocysteine + 2 H(+) in the intracellular. RXN-13826, encoded by MetaCyc_GH2F_770_MONOMER.
- precorrin-6B + S-adenosyl-L-methionine ⇌ precorrin-7: C44H52N4O14 + S-adenosyl-L-homocysteine + CO(2) + 3 H(+) in the intracellular. RXN-13824, encoded by MetaCyc_GH2F_770_MONOMER.
- H(+) + S-adenosyl-L-homocysteine + ubiquinol-8 ⇌ S-adenosyl-L-methionine + 3-demethylubiquinol-8 in the intracellular. MNXR1632_i (EC 2.1.1.64), encoded by MetaCyc_GH2F_2823_MONOMER.
- H(+) + S-adenosyl-L-homocysteine + ubiquinol-6 ⇌ S-adenosyl-L-methionine + 3-demethylubiquinol-6 in the intracellular. MNXR13760_i (EC 2.1.1.64), encoded by MetaCyc_GH2F_2183_MONOMER.
- 2 H(+) + precorrin-4(8-) + S-adenosyl-L-homocysteine ⇌ S-adenosyl-L-methionine + precorrin-3B in the intracellular. MNXR36765_i (EC 2.1.1.131), encoded by MetaCyc_GH2F_768_MONOMER.
- H2O + NAD(+) + precorrin-3B ⇌ H(+) + NADH(2-) + precorrin-3A(7-) + dioxygen in the intracellular. MNXR37261_i (EC 1.14.13.83), encoded by MetaCyc_GH2F_765_MONOMER or MetaCyc_GH2F_5824_MONOMER.
- H(+) + NADH(2-) + D-mannopyranose ⇌ D-mannitol + NAD(+) in the intracellular. mannitol:NAD+ 1-oxidoreductase (EC 1.1.1.255), encoded by MetaCyc_GH2F_778_MONOMER.
- 2 H2O + L-1-piperideine-6-carboxylate + NAD(+) ⇌ H(+) + NADH(2-) + L-2-aminoadipate in the intracellular. MNXR23091_i (EC 1.2.1.-), no gene assigned.
- NADH(2-) + H2O ⇌ (6R)-6beta-hydroxy-1,4,5,6-tetrahydronicotinamide adenine dinucleotide in the intracellular. MNXR22349_i, no gene assigned.
- NADH(2-) + H2O ⇌ (6S)-6beta-hydroxy-1,4,5,6-tetrahydronicotinamide adenine dinucleotide in the intracellular. MNXR22348_i, no gene assigned.
- H(+) + NADH(2-) + a trans tetradec-2-enoyl-[acp] ⇌ a myristoyl-[acp] + NAD(+) in the intracellular. MNXR23953_i (EC 1.3.1.9), encoded by MetaCyc_GH2F_3823_MONOMER or MetaCyc_GH2F_5858_MONOMER.
- H(+) + a myristoyl-[acp] + malonyl-CoA ⇌ CoA + CO(2) + a 3-oxo-palmitoyl-[acp] in the intracellular. MNXR63797_i (EC 2.3.1.41), encoded by MetaCyc_GH2F_1366_MONOMER or MetaCyc_GH2F_5325_MONOMER.
- CO(2) + a 3-oxo-palmitoyl-[acp] + holo-[acyl-carrier protein] ⇌ a myristoyl-[acp] + a malonyl-[acp] in the intracellular. MNXR37885_i (EC 2.3.1.41), encoded by MetaCyc_GH2F_1366_MONOMER or MetaCyc_GH2F_5325_MONOMER.
- holo-[acyl-carrier protein] + Kdo2-lipid A(6-) ⇌ (KDO)2-(lauroyl)-lipid IVA + a myristoyl-[acp] in the intracellular. MNXR37201_i (EC 2.3.1.-), encoded by MetaCyc_GH2F_1028_MONOMER or MetaCyc_GH2F_1029_MONOMER.
- (KDO)2-(palmitoleoyl-myristoyl)-lipid A + holo-[acyl-carrier protein] ⇌ a myristoyl-[acp] + (KDO)2-(palmitoleoyl)-lipid IVA in the intracellular. MNXR37202_i (EC 2.3.1.-), no gene assigned.
- (KDO)2-(palmitoleoyl)-lipid IVA + holo-[acyl-carrier protein] ⇌ a palmitoleoyl-[acp] + (KDO)2-lipid IVA in the intracellular. MNXR37224_i (EC 2.3.1.-), no gene assigned.
- a 3-oxo-cis-vaccenoyl-[acp] + CO(2) + holo-[acyl-carrier protein] ⇌ a palmitoleoyl-[acp] + a malonyl-[acp] in the intracellular. MNXR36778_i (EC 2.3.1.179), encoded by MetaCyc_GH2F_940_MONOMER or MetaCyc_GH2F_1370_MONOMER.
- H2O + a palmitoleoyl-[acp] ⇌ H(+) + holo-[acyl-carrier protein] + palmitoleate in the intracellular. MNXR37888_i (EC 3.1.2.14), no gene assigned.
- a cis,cis-delta13,31-C50:2-[acp] + a malonyl-[acp] ⇌ a cis,cis-delta15,33-3-oxo-C52:2-[acp] + CO(2) + holo-[acyl-carrier protein] in the intracellular. MNXR64016_i (EC 2.3.1.179), encoded by MetaCyc_GH2F_940_MONOMER or MetaCyc_GH2F_1370_MONOMER.
- H(+) + a cis,cis-delta15,33-3-oxo-C52:2-[acp] + NADPH ⇌ a cis,cis-delta15,33-3-hydroxy C52:2-[acp] + NADP(+) in the intracellular. MNXR64017_i (EC 1.1.1.100), encoded by MetaCyc_GH2F_1368_MONOMER or MetaCyc_GH2F_44_MONOMER or MetaCyc_GH2F_269_MONOMER or MetaCyc_GH2F_273_MONOMER or MetaCyc_GH2F_802_MONOMER or MetaCyc_GH2F_1067_MONOMER or MetaCyc_GH2F_1240_MONOMER or MetaCyc_GH2F_1661_MONOMER or MetaCyc_GH2F_1996_MONOMER or MetaCyc_GH2F_2277_MONOMER or MetaCyc_GH2F_2341_MONOMER or MetaCyc_GH2F_2380_MONOMER or MetaCyc_GH2F_2395_MONOMER or MetaCyc_GH2F_2579_MONOMER or MetaCyc_GH2F_2643_MONOMER or MetaCyc_GH2F_3462_MONOMER or MetaCyc_GH2F_3482_MONOMER or MetaCyc_GH2F_4436_MONOMER or MetaCyc_GH2F_4675_MONOMER or MetaCyc_GH2F_4676_MONOMER or MetaCyc_GH2F_4929_MONOMER or MetaCyc_GH2F_4931_MONOMER or MetaCyc_GH2F_5648_MONOMER or MetaCyc_GH2F_5650_MONOMER or MetaCyc_GH2F_5888_MONOMER.
- H(+) + a 3-oxo-petroslinoyl-[acp] + NADPH ⇌ a (R)-3-hydroxypetroselinoyl-[acp] + NADP(+) in the intracellular. MNXR23888_i (EC 1.1.1.100), encoded by MetaCyc_GH2F_1368_MONOMER.
- a petrosel-2-enoyl-[acp] + H2O ⇌ a (R)-3-hydroxypetroselinoyl-[acp] in the intracellular. MNXR23889_i (EC 4.2.1.-), no gene assigned.
- H(+) + a cis-delta13-3-oxo-C32:1-[acp] + NADPH ⇌ a cis-delta13-3-hydroxyC32:1-[acp] + NADP(+) in the intracellular. MNXR64039_i (EC 1.1.1.100), encoded by MetaCyc_GH2F_1368_MONOMER.
- H(+) + NADP(+) + a trans-3-enoyl-CoA ⇌ a 2-trans-4-cis-dienoyl-CoA + NADPH in the intracellular. MNXR22954_i (EC 1.3.1.34), encoded by MetaCyc_GH2F_2058_MONOMER or MetaCyc_GH2F_2626_MONOMER or MetaCyc_GH2F_3602_MONOMER.
- H(+) + a cis-delta15-3-oxo-C34:1-[acp] + NADPH ⇌ a cis-delta15-3-hydroxyC34:1-[acp] + NADP(+) in the intracellular. MNXR64051_i (EC 1.1.1.100), encoded by MetaCyc_GH2F_1368_MONOMER.
- H(+) + a cis,cis-delta19,37-3-oxo-C56:2-[acp] + NADPH ⇌ a cis,cis-delta19,37-3-hydroxy-C56:2-[acp] + NADP(+) in the intracellular. MNXR64059_i (EC 1.1.1.100), encoded by MetaCyc_GH2F_1368_MONOMER or MetaCyc_GH2F_44_MONOMER or MetaCyc_GH2F_269_MONOMER or MetaCyc_GH2F_273_MONOMER or MetaCyc_GH2F_802_MONOMER or MetaCyc_GH2F_1067_MONOMER or MetaCyc_GH2F_1240_MONOMER or MetaCyc_GH2F_1661_MONOMER or MetaCyc_GH2F_1996_MONOMER or MetaCyc_GH2F_2277_MONOMER or MetaCyc_GH2F_2341_MONOMER or MetaCyc_GH2F_2380_MONOMER or MetaCyc_GH2F_2395_MONOMER or MetaCyc_GH2F_2579_MONOMER or MetaCyc_GH2F_2643_MONOMER or MetaCyc_GH2F_3462_MONOMER or MetaCyc_GH2F_3482_MONOMER or MetaCyc_GH2F_4436_MONOMER or MetaCyc_GH2F_4675_MONOMER or MetaCyc_GH2F_4676_MONOMER or MetaCyc_GH2F_4929_MONOMER or MetaCyc_GH2F_4931_MONOMER or MetaCyc_GH2F_5648_MONOMER or MetaCyc_GH2F_5650_MONOMER or MetaCyc_GH2F_5888_MONOMER.
- NADPH + a trans-2,trans-4-dienoyl-CoA ⇌ NADP(+) + a trans-3-enoyl-CoA in the intracellular. MNXR22202_i (EC 1.3.1.34), encoded by MetaCyc_GH2F_2058_MONOMER or MetaCyc_GH2F_2626_MONOMER or MetaCyc_GH2F_3602_MONOMER.
- H(+) + a cis,cis-delta15,27-3-oxo-C46:2-[acp] + NADPH ⇌ a cis,cis-delta15,27-3-hydroxyC46:2-[acp] + NADP(+) in the intracellular. MNXR64065_i (EC 1.1.1.100), encoded by MetaCyc_GH2F_1368_MONOMER or MetaCyc_GH2F_44_MONOMER or MetaCyc_GH2F_269_MONOMER or MetaCyc_GH2F_273_MONOMER or MetaCyc_GH2F_802_MONOMER or MetaCyc_GH2F_1067_MONOMER or MetaCyc_GH2F_1240_MONOMER or MetaCyc_GH2F_1661_MONOMER or MetaCyc_GH2F_1996_MONOMER or MetaCyc_GH2F_2277_MONOMER or MetaCyc_GH2F_2341_MONOMER or MetaCyc_GH2F_2380_MONOMER or MetaCyc_GH2F_2395_MONOMER or MetaCyc_GH2F_2579_MONOMER or MetaCyc_GH2F_2643_MONOMER or MetaCyc_GH2F_3462_MONOMER or MetaCyc_GH2F_3482_MONOMER or MetaCyc_GH2F_4436_MONOMER or MetaCyc_GH2F_4675_MONOMER or MetaCyc_GH2F_4676_MONOMER or MetaCyc_GH2F_4929_MONOMER or MetaCyc_GH2F_4931_MONOMER or MetaCyc_GH2F_5648_MONOMER or MetaCyc_GH2F_5650_MONOMER or MetaCyc_GH2F_5888_MONOMER.